Glycogen metabolism in Nippostrongylus brasiliensis

Class: Glycan biosynthesis. Proteins placed by automatic annotation (unreviewed entries).

Other members. Genes: NBR_LOCUS17209 (A0A0N4YJQ1), NBR_LOCUS20627 (A0A0N4YTQ4), NBR_LOCUS6159 (A0A158QX29)
